KBase model GCF_001042715.1: Alanine, aspartate and glutamate metabolism
Organism: Andreesenella acetica
15 reactions and 29 genes.
The model file names no subsystems; reactions are grouped by the subsystem or pathway that their identifiers have in BiGG, VMH, KEGG or MetaCyc, so a group may be only a fragment of its pathway.

1. L-Alanine:glyoxylate aminotransferase, EC 2.6.1.44
   L-Alanine + Glyoxalate <=> Pyruvate + Glycine  (cytosol)
   Genes: CACET_RS03535

2. L-Aspartic acid:oxygen oxidoreductase (deaminating), EC 1.4.3.16, 1.4.3.2
   H2O + O2 + L-Aspartate => NH3 + H2O2 + Oxaloacetate  (cytosol)
   Genes: CACET_RS00080

3. L-Aspartate:2-oxoglutarate aminotransferase, EC 2.6.1.1
   2-Oxoglutarate + L-Aspartate <=> L-Glutamate + Oxaloacetate  (cytosol)
   Genes: CACET_RS16915 and CACET_RS09485 and CACET_RS04480 and CACET_RS12780 and CACET_RS05650 and CACET_RS09585 and CACET_RS02710 and CACET_RS15020 and CACET_RS15015 and CACET_RS06245

4. L-glutamine:D-fructose-6-phosphate isomerase (deaminating), EC 2.6.1.16
   L-Glutamine + D-fructose-6-phosphate <=> L-Glutamate + D-Glucosamine phosphate  (cytosol)
   Genes: CACET_RS16965

5. L-Glutamate:NAD+ oxidoreductase (deaminating), EC 1.4.1.2, 1.4.1.3, 1.4.1.4
   H2O + NAD + L-Glutamate <=> NADH + NH3 + 2-Oxoglutarate + H+  (cytosol)
   Genes: CACET_RS01710

6. 4-Aminobutanoate:2-oxoglutarate aminotransferase, EC 2.6.1.19
   2-Oxoglutarate + GABA <=> L-Glutamate + 4-Oxobutanoate  (cytosol)
   Genes: CACET_RS07885

7. L-Glutamate:ammonia ligase (ADP-forming), EC 6.3.1.2
   ATP + NH3 + L-Glutamate => ADP + Phosphate + L-Glutamine + H+  (cytosol)
   Genes: CACET_RS03230 or (CACET_RS11800 and CACET_RS03970)

8. L-Glutamine amidohydrolase, EC 3.5.1.2, 3.5.1.38, 6.3.5.4
   H2O + L-Glutamine => NH3 + L-Glutamate  (cytosol)
   Genes: CACET_RS13995

9. L-Glutamate:NADP+ oxidoreductase (deaminating), EC 1.4.1.3, 1.4.1.4
   H2O + NADP + L-Glutamate <=> NADPH + NH3 + 2-Oxoglutarate + H+  (cytosol)
   Genes: CACET_RS18635

10. L-Glutamate:NADP+ oxidoreductase (transaminating), EC 1.4.1.13
   NADP + 2 L-Glutamate <=> NADPH + 2-Oxoglutarate + L-Glutamine + H+  (cytosol)
   Genes: CACET_RS06785 and CACET_RS03355 and CACET_RS06780 and CACET_RS00465

11. 2-(Nomega-L-arginino)succinate arginine-lyase (fumarate-forming), EC 4.3.2.1
   L-Argininosuccinate <=> L-Arginine + Fumarate  (cytosol)
   Genes: CACET_RS18285

12. L-Aspartate ammonia-lyase, EC 3.5.1.38, 4.3.1.1
   L-Aspartate <=> NH3 + Fumarate  (cytosol)
   Genes: CACET_RS08345

13. L-Aspartate:ammonia ligase (AMP-forming), EC 6.3.1.1, 6.3.5.4
   ATP + NH3 + L-Aspartate => PPi + AMP + 2 H+ + L-Asparagine  (cytosol)
   Genes: CACET_RS03545

14. L-Asparagine amidohydrolase, EC 3.5.1.1, 3.5.1.38
   H2O + L-Asparagine => NH3 + L-Aspartate  (cytosol)
   Genes: CACET_RS07340

15. L-Citrulline:L-aspartate ligase (AMP-forming), EC 6.3.4.5
   ATP + L-Aspartate + Citrulline <=> PPi + AMP + 2 H+ + L-Argininosuccinate  (cytosol)
   Genes: CACET_RS17045

Genes: CACET_RS00080, CACET_RS18285, CACET_RS03545, CACET_RS03535, CACET_RS16965, CACET_RS01710, CACET_RS07885, CACET_RS03230, CACET_RS11800, CACET_RS03970, CACET_RS13995, CACET_RS18635, CACET_RS16915, CACET_RS09485, CACET_RS04480, CACET_RS12780, CACET_RS05650, CACET_RS09585, CACET_RS02710, CACET_RS15020, CACET_RS15015, CACET_RS06245, CACET_RS17045, CACET_RS06785, CACET_RS03355, CACET_RS06780, CACET_RS00465, CACET_RS07340, CACET_RS08345